Organism: Alkalibacillus haloalkaliphilus. Proteins placed by automatic annotation (unreviewed entries).

Sub-pathway: IMP from hypoxanthine
Step 1 of 1: hypoxanthine phosphoribosyltransferase (EC 2.4.2.8). Genes: hprT (AHA02nite_05260, A0A511W0X6)
  GMP + diphosphate = guanine + 5-phospho-alpha-D-ribose 1-diphosphate [RHEA:25424]
  IMP + diphosphate = hypoxanthine + 5-phospho-alpha-D-ribose 1-diphosphate [RHEA:17973]

Pathway: IMP biosynthesis via salvage pathway (purine metabolism) in Alkalibacillus haloalkaliphilus.
